# Pyruvate metabolism - Populus euphratica (Euphrates poplar)
KEGG pathway peu00620
Organism: Populus euphratica (Euphrates poplar) (Eukaryotes > Plants > Eudicots > Willow family)
Derived from the reference map by orthology, which does not show that the pathway is active here.
Class: Metabolism > Carbohydrate metabolism

## C4-dicarboxylic acid cycle, NADP - malic enzyme type (module M00172, complete in this genome)
1) Phosphoenolpyruvate => Oxaloacetate. Orthophosphate + Oxaloacetate <=> H2O + Phosphoenolpyruvate + CO2 (R00345, EC 4.1.1.31). Catalysed by phosphoenolpyruvate carboxylase: 105119321, 105129276, PPC4 (105114056), 105116468, 105123436, 105111755.
2) Oxaloacetate <=> (S)-Malate. (S)-Malate + NADP+ <=> Oxaloacetate + NADPH + H+ (R00343, EC 1.1.1.82). Catalysed by malate dehydrogenase (NADP+): 105130696.
3) (S)-Malate <=> Pyruvate + CO2. (S)-Malate + NADP+ <=> Pyruvate + CO2 + NADPH + H+ (R00216, EC 1.1.1.40). Catalysed by malate dehydrogenase (oxaloacetate-decarboxylating)(NADP+): 105109728, 105122265, 105115292, 105118352, 105112916, 105120044.
4) Pyruvate <=> Phosphoenolpyruvate. ATP + Pyruvate + Orthophosphate <=> AMP + Phosphoenolpyruvate + Diphosphate (R00206, EC 2.7.9.1). Catalysed by pyruvate, orthophosphate dikinase: PPDK (105115587).

## Pyruvate oxidation, pyruvate => acetyl-CoA (module M00307, complete in this genome)
1) Pyruvate + Thiamin diphosphate => 2-(alpha-Hydroxyethyl)thiamine diphosphate. Pyruvate + Thiamin diphosphate <=> 2-(alpha-Hydroxyethyl)thiamine diphosphate + CO2 (R00014, EC 1.2.4.1). Catalysed by pyruvate dehydrogenase E1 component subunit alpha: 105132390, 105112575, 105126251; pyruvate dehydrogenase E1 component subunit beta: 105110004, 105118701, 105119837, 105123061, 105133740.
2) 2-(alpha-Hydroxyethyl)thiamine diphosphate + Enzyme N6-(lipoyl)lysine <=> [Dihydrolipoyllysine-residue acetyltransferase] S-acetyldihydrolipoyllysine + Thiamin diphosphate (R03270, EC 1.2.4.1). Catalysed by pyruvate dehydrogenase E1 component subunit alpha: 105132390, 105112575, 105126251; pyruvate dehydrogenase E1 component subunit beta: 105110004, 105118701, 105119837, 105123061, 105133740.
3) [Dihydrolipoyllysine-residue acetyltransferase] S-acetyldihydrolipoyllysine <=> Acetyl-CoA + Enzyme N6-(dihydrolipoyl)lysine. Acetyl-CoA + Enzyme N6-(dihydrolipoyl)lysine <=> CoA + [Dihydrolipoyllysine-residue acetyltransferase] S-acetyldihydrolipoyllysine (R02569, EC 2.3.1.12). Catalysed by pyruvate dehydrogenase E2 component (dihydrolipoyllysine-residue acetyltransferase): 105108941, 105115545, 105115255, LTA2 (105113514), EMB3003 (105135124), 105115070.
* Alternative to steps 1-3: Pyruvate => Acetyl-CoA. Pyruvate + CoA + NAD+ <=> Acetyl-CoA + CO2 + NADH + H+ (R00209, EC 1.2.1.104). Catalysed by pyruvate dehydrogenase E1 component subunit alpha: 105132390, 105112575, 105126251; pyruvate dehydrogenase E1 component subunit beta: 105110004, 105118701, 105119837, 105123061, 105133740; dihydrolipoyl dehydrogenase: 105118992, 105122055, 105114975, LPD1 (105122725), 105115793; pyruvate dehydrogenase E2 component (dihydrolipoyllysine-residue acetyltransferase): 105108941, 105115545, 105115255, LTA2, EMB3003, 105115070.
4) Enzyme N6-(dihydrolipoyl)lysine <=> Enzyme N6-(lipoyl)lysine. Enzyme N6-(dihydrolipoyl)lysine + NAD+ <=> Enzyme N6-(lipoyl)lysine + NADH + H+ (R07618, EC 1.8.1.4). Catalysed by dihydrolipoyl dehydrogenase: 105118992, 105122055, 105114975, LPD1, 105115793.

## Further reactions
* Oxaloacetate <=> (S)-Malate. (S)-Malate + NAD+ <=> Oxaloacetate + NADH + H+ (R00342, EC 1.1.1.37). Catalysed by malate dehydrogenase: 105129924, 105120762, 105120763, 105129446, 105120034; malate dehydrogenase: 105123285, 105123286, 105139985, 105109696, 105112651, 105107256, 105140820, 105115016, 105120290, PMDH1 (105123788).
* Phosphoenolpyruvate => Pyruvate. ATP + Pyruvate <=> ADP + Phosphoenolpyruvate (R00200, EC 2.7.1.40). Catalysed by pyruvate kinase: 105131701, 105126070, 105130003, 105121596, 105132498, 105141148, 105109018, PKP-BETA1 (105109059), 105109381, 105115254, 105118305, 105125505, PKP3 (105128316), 105129776, 105142288, 105127690, 105116173, 105121777.
* Acetyl phosphate => Acetate. Acetyl phosphate + H2O <=> Acetate + Orthophosphate (R00317, EC 3.6.1.7). Catalysed by acylphosphatase: 105117180.
* Acetate <=> Acetyl adenylate. ATP + Acetate <=> Diphosphate + Acetyl adenylate (R00316, EC 6.2.1.1). Catalysed by acetyl-CoA synthetase: ACS (105132109); acetate/butyrate---CoA ligase: AAE7 (105122780).
* Acetyl adenylate <=> Acetyl-CoA. Acetyl adenylate + CoA <=> AMP + Acetyl-CoA (R00236, EC 6.2.1.1). Catalysed by acetyl-CoA synthetase: ACS; acetate/butyrate---CoA ligase: AAE7.
* Acetyl-CoA => Acetoacetyl-CoA. 2 Acetyl-CoA <=> CoA + Acetoacetyl-CoA (R00238, EC 2.3.1.9). Catalysed by acetyl-CoA C-acetyltransferase: 105109356, 105113552.
* Acetyl-CoA => (S)-Malate. (S)-Malate + CoA <=> Acetyl-CoA + H2O + Glyoxylate (R00472, EC 2.3.3.9). Catalysed by malate synthase: MLS (105125361).
* (S)-Malate <=> Pyruvate. (S)-Malate + NAD+ <=> Pyruvate + CO2 + NADH + H+ (R00214, EC 1.1.1.39). Catalysed by malate dehydrogenase (decarboxylating): 105138021, NAD-ME1 (105120704), 105124900, NAD-ME2 (105133444).
* Acetyl-CoA => Malonyl-CoA. ATP + Acetyl-CoA + HCO3- <=> ADP + Orthophosphate + Malonyl-CoA (R00742, EC 6.4.1.2). Catalysed by acetyl-CoA carboxylase, biotin carboxylase subunit: 105122526, 105120906; acetyl-CoA carboxylase carboxyl transferase subunit alpha: 105133529, 105121973, CAC3 (105114323); acetyl-CoA carboxylase carboxyl transferase subunit beta: accD (20160453); acetyl-CoA carboxylase biotin carboxyl carrier protein: 105117430, 105117472, 105107757; acetyl-CoA carboxylase / biotin carboxylase 1: 105112228, 105127900.
* Acetyl-CoA => alpha-Isopropylmalate. alpha-Isopropylmalate + CoA <=> Acetyl-CoA + 3-Methyl-2-oxobutanoic acid + H2O (R01213, EC 2.3.3.13). Catalysed by 2-isopropylmalate synthase: 105123857.
* (R)-Lactate => Pyruvate. (R)-Lactate + 2 Ferricytochrome c <=> Pyruvate + 2 Ferrocytochrome c + 2 H+ (R00197, EC 1.1.2.4). Catalysed by D-lactate dehydrogenase (cytochrome): 105138192.
* Oxaloacetate <=> Phosphoenolpyruvate. ATP + Oxaloacetate <=> ADP + Phosphoenolpyruvate + CO2 (R00341, EC 4.1.1.49). Catalysed by phosphoenolpyruvate carboxykinase (ATP): 105120459, 105123811.
* Phosphoenolpyruvate => Pyruvate. Nucleoside triphosphate + Pyruvate <=> NDP + Phosphoenolpyruvate (R02320, EC 2.7.1.40). Catalysed by pyruvate kinase: 105131701, 105126070, 105130003, 105121596, 105132498, 105141148, 105109018, PKP-BETA1, 105109381, 105115254, 105118305, 105125505, PKP3, 105129776, 105142288, 105127690, 105116173, 105121777.
* (S)-Malate <=> Fumarate. (S)-Malate <=> Fumarate + H2O (R01082, EC 4.2.1.2). Catalysed by fumarate hydratase, class II: FUM1 (105113344).
* (S)-Lactate <=> Pyruvate. (S)-Lactate + NAD+ <=> Pyruvate + NADH + H+ (R00703, EC 1.1.1.27). Catalysed by L-lactate dehydrogenase: 105121382, 105132273, 105132306.
* Ethanol <=> Acetaldehyde. Ethanol + NADP+ <=> Acetaldehyde + NADPH + H+ (R00746, EC 1.1.1.2). Catalysed by alcohol dehydrogenase (NADP+): 105116690, 105116692, 105123673, 105115253, 105126230, 105112384, 105119262.
* Acetaldehyde <=> Acetate. Acetaldehyde + NAD+ + H2O <=> Acetate + NADH + H+ (R00710, EC 1.2.1.3). Catalysed by aldehyde dehydrogenase (NAD+): ALDH3H1 (105127783), 105139547, 105139548, 105109973, 105128564, 105112268, 105130341, 105107247, 105109452, 105110194, ALDH3F1 (105126661); aldehyde dehydrogenase family 7 member A1: 105133969, 105133435.
* Ethanol <=> Acetaldehyde. Ethanol + NAD+ <=> Acetaldehyde + NADH + H+ (R00754, EC 1.1.1.1). Catalysed by alcohol dehydrogenase: 105133230, 105136807, 105136841; S-(hydroxymethyl)glutathione dehydrogenase / alcohol dehydrogenase: 105133363, 105132883, 105120929, 105116771, 105116772, 105118847, 105115047, 105125660; alcohol dehydrogenase class-P: ADH1 (105127698), 105124594, 105124595, 105124596, 105124665, 105124689, 105131178.
* (R)-S-Lactoylglutathione => (R)-Lactate. (R)-S-Lactoylglutathione + H2O <=> Glutathione + (R)-Lactate (R01736, EC 3.1.2.6). Catalysed by hydroxyacylglutathione hydrolase: 105134423, 105116057, 105113087, GLY2 (105107415).
* Methylglyoxal => (R)-Lactate. (R)-Lactate <=> Methylglyoxal + H2O (R09796, EC 4.2.1.130). Catalysed by D-lactate dehydratase: 105135277, 105115962, 105112048, 105112049.
* (R)-S-Lactoylglutathione <=> Methylglyoxal. (R)-S-Lactoylglutathione <=> Glutathione + Methylglyoxal (R02530, EC 4.4.1.5). Catalysed by lactoylglutathione lyase: 105142426, 105116928, 105116357, 105127166, 105142159, 105134781, 105118441.

## Compounds on the reference map, across all species
Pyruvate; Acetyl-CoA; Acetate; Oxaloacetate; Succinate; Formate; Thiamin diphosphate; Phosphoenolpyruvate; Malonyl-CoA; Acetaldehyde; Fumarate; (S)-Malate; (S)-Lactate; Acetyl phosphate; (R)-Lactate; Acetoacetyl-CoA; (S)-Lactaldehyde; Ethanol; Methylglyoxal; (R)-Lactaldehyde; (R)-2-Hydroxybutane-1,2,4-tricarboxylate; (R)-2-Ethylmalate; alpha-Isopropylmalate; Acetylenedicarboxylate; (R)-S-Lactoylglutathione; 2-Hydroxyethylenedicarboxylate; 2-(alpha-Hydroxyethyl)thiamine diphosphate; Acetyl adenylate; 2-Propylmalate; Enzyme N6-(lipoyl)lysine; Enzyme N6-(dihydrolipoyl)lysine; [Dihydrolipoyllysine-residue acetyltransferase] S-acetyldihydrolipoyllysine

## Modules complete in this genome
* C4-dicarboxylic acid cycle, NADP - malic enzyme type (M00172)
* CAM (Crassulacean acid metabolism), dark (M00168)
* Pyruvate oxidation, pyruvate => acetyl-CoA (M00307)
* CAM (Crassulacean acid metabolism), light (M00169)

## Related pathways
* Glycolysis / Gluconeogenesis; Citrate cycle (TCA cycle); Fatty acid biosynthesis; Alanine, aspartate and glutamate metabolism; Glycine, serine and threonine metabolism; Valine, leucine and isoleucine biosynthesis; Lysine biosynthesis; Glyoxylate and dicarboxylate metabolism; Propanoate metabolism; Butanoate metabolism; Nicotinate and nicotinamide metabolism
